Phosphatidylglycerol biosynthesis in Amantichitinum ursilacus

Class: Phospholipid metabolism. Proteins placed by automatic annotation (unreviewed entries).

Sub-pathway: phosphatidylglycerol from CDP-diacylglycerol
Step 2 of 2: phosphatidylglycerophosphatase (EC 3.1.3.27). Genes: pgpA (WG78_10390, A0A0N0XIN0)
  a 1,2-diacyl-sn-glycero-3-phospho-(1'-sn-glycero-3'-phosphate) + H2O = a 1,2-diacyl-sn-glycero-3-phospho-(1'-sn-glycerol) + phosphate [RHEA:33751]
